# Photosynthesis > photophosphorylation > photosystem II > assembly > regulatory protein (Psb28)

Organism: Calamus simplicifolius
Source: MapMan bin assignment (PLAZA 5.0)

Genes assigned to this bin (6):
CALSI_Maker00006832 CALSI_Maker00000874 CALSI_Maker00005704 CALSI_Maker00008417 CALSI_Maker00026819 CALSI_Maker00026823

Identifier: 1.1.1.3.9
Parent bin: Photosynthesis > photophosphorylation > photosystem II > assembly
